# Citrate cycle (TCA cycle) - Agrobacterium vaccinii
KEGG pathway avq00020
Organism: Agrobacterium vaccinii (Prokaryotes > Bacteria > Alphaproteobacteria > Agrobacterium)
Projected from a reference pathway through KEGG orthologs, so not all of it need apply to this organism.
Class: Metabolism > Carbohydrate metabolism

The citrate cycle (TCA cycle, Krebs cycle) is an important aerobic pathway for the final steps of the oxidation of carbohydrates and fatty acids. The cycle starts with acetyl-CoA, the activated form of acetate, derived from glycolysis and pyruvate oxidation for carbohydrates and from beta oxidation of fatty acids. The two-carbon acetyl group in acetyl-CoA is transferred to the four-carbon compound of oxaloacetate to form the six-carbon compound of citrate. In a series of reactions two carbons in citrate are oxidized to CO2 and the reaction pathway supplies NADH for use in the oxidative phosphorylation and other metabolic processes. The pathway also supplies important precursor metabolites including 2-oxoglutarate. At the end of the cycle the remaining four-carbon part is transformed back to oxaloacetate. According to the genome sequence data, many organisms seem to lack genes for the full cycle, but contain genes for specific segments.

[Citrate cycle (TCA cycle, Krebs cycle) (module M00009, complete in this genome)]
(1) Acetyl-CoA + Oxaloacetate <=> Citrate. Citrate + CoA <=> Acetyl-CoA + H2O + Oxaloacetate (R00351, EC 2.3.3.1). Catalysed by citrate synthase: gltA (HRR99_07650), HRR99_21600, HRR99_21605.
(2) Citrate <=> Isocitrate. Citrate <=> cis-Aconitate + H2O (R01325, EC 4.2.1.3). Catalysed by aconitate hydratase: acnA (HRR99_14090). Then: Isocitrate <=> cis-Aconitate + H2O (R01900, EC 4.2.1.3). Catalysed by aconitate hydratase: acnA. Alternatively: Citrate <=> Isocitrate (R01324, EC 4.2.1.3). Catalysed by aconitate hydratase: acnA.
(3) Isocitrate => 2-Oxoglutarate. Isocitrate + NADP+ <=> Oxalosuccinate + NADPH + H+ (R01899, EC 1.1.1.42). Catalysed by isocitrate dehydrogenase: HRR99_08310. Then: Oxalosuccinate <=> 2-Oxoglutarate + CO2 (R00268, EC 1.1.1.42). Catalysed by isocitrate dehydrogenase: HRR99_08310. Alternatively: Isocitrate + NADP+ <=> 2-Oxoglutarate + CO2 + NADPH + H+ (R00267, EC 1.1.1.42). Catalysed by isocitrate dehydrogenase: HRR99_08310.
(4) 2-Oxoglutarate + Enzyme N6-(lipoyl)lysine => [Dihydrolipoyllysine-residue succinyltransferase] S-succinyldihydrolipoyllysine. 2-Oxoglutarate + Thiamin diphosphate <=> 3-Carboxy-1-hydroxypropyl-ThPP + CO2 (R00621, EC 1.2.4.2). Catalysed by 2-oxoglutarate dehydrogenase E1 component: HRR99_13535. Then: 3-Carboxy-1-hydroxypropyl-ThPP + Enzyme N6-(lipoyl)lysine <=> [Dihydrolipoyllysine-residue succinyltransferase] S-succinyldihydrolipoyllysine + Thiamin diphosphate (R03316, EC 1.2.4.2). Catalysed by 2-oxoglutarate dehydrogenase E1 component: HRR99_13535. Alternatively: 2-Oxoglutarate + Enzyme N6-(lipoyl)lysine <=> [Dihydrolipoyllysine-residue succinyltransferase] S-succinyldihydrolipoyllysine + CO2 (R01700, EC 1.2.4.2). Catalysed by 2-oxoglutarate dehydrogenase E1 component: HRR99_13535.
(5) [Dihydrolipoyllysine-residue succinyltransferase] S-succinyldihydrolipoyllysine <=> Succinyl-CoA + Enzyme N6-(dihydrolipoyl)lysine. Succinyl-CoA + Enzyme N6-(dihydrolipoyl)lysine <=> CoA + [Dihydrolipoyllysine-residue succinyltransferase] S-succinyldihydrolipoyllysine (R02570, EC 2.3.1.61). Catalysed by 2-oxoglutarate dehydrogenase E2 component (dihydrolipoamide succinyltransferase): odhB (HRR99_13530).
(6) Enzyme N6-(dihydrolipoyl)lysine <=> Enzyme N6-(lipoyl)lysine. Enzyme N6-(dihydrolipoyl)lysine + NAD+ <=> Enzyme N6-(lipoyl)lysine + NADH + H+ (R07618, EC 1.8.1.4). Catalysed by dihydrolipoyl dehydrogenase: lpdA (HRR99_07590), HRR99_13515.
(7) Succinyl-CoA <=> Succinate. ATP + Succinate + CoA <=> ADP + Orthophosphate + Succinyl-CoA (R00405, EC 6.2.1.5). Catalysed by succinyl-CoA synthetase alpha subunit: sucD (HRR99_13540); succinyl-CoA synthetase beta subunit: sucC (HRR99_13545).
(8) Succinate <=> Fumarate. Quinone + Succinate <=> Hydroquinone + Fumarate (R02164, EC 1.3.5.1). Catalysed by succinate dehydrogenase flavoprotein subunit: HRR99_13570; succinate dehydrogenase iron-sulfur subunit: HRR99_13565; succinate dehydrogenase cytochrome b subunit: sdhC (HRR99_13580); succinate dehydrogenase membrane anchor subunit: sdhD (HRR99_13575).
(9) Fumarate <=> (S)-Malate. (S)-Malate <=> Fumarate + H2O (R01082, EC 4.2.1.2). Catalysed by fumarate hydratase, class II: fumC (HRR99_06535).
(10) (S)-Malate => Oxaloacetate. (S)-Malate + NAD+ <=> Oxaloacetate + NADH + H+ (R00342, EC 1.1.1.37). Catalysed by malate dehydrogenase: mdh (HRR99_13550). Alternatively: (S)-Malate + Quinone <=> Oxaloacetate + Hydroquinone (R00361, EC 1.1.5.4). Catalysed by malate dehydrogenase (quinone): mqo (HRR99_03015).

[Pyruvate oxidation, pyruvate => acetyl-CoA (module M00307, complete in this genome)]
(1) Pyruvate + Thiamin diphosphate => 2-(alpha-Hydroxyethyl)thiamine diphosphate. Pyruvate + Thiamin diphosphate <=> 2-(alpha-Hydroxyethyl)thiamine diphosphate + CO2 (R00014, EC 1.2.4.1). Catalysed by pyruvate dehydrogenase E1 component subunit alpha: pdhA (HRR99_07615); pyruvate dehydrogenase E1 component subunit beta: HRR99_07610.
(2) 2-(alpha-Hydroxyethyl)thiamine diphosphate + Enzyme N6-(lipoyl)lysine <=> [Dihydrolipoyllysine-residue acetyltransferase] S-acetyldihydrolipoyllysine + Thiamin diphosphate (R03270, EC 1.2.4.1). Catalysed by pyruvate dehydrogenase E1 component subunit alpha: pdhA; pyruvate dehydrogenase E1 component subunit beta: HRR99_07610.
(3) [Dihydrolipoyllysine-residue acetyltransferase] S-acetyldihydrolipoyllysine <=> Acetyl-CoA + Enzyme N6-(dihydrolipoyl)lysine. Acetyl-CoA + Enzyme N6-(dihydrolipoyl)lysine <=> CoA + [Dihydrolipoyllysine-residue acetyltransferase] S-acetyldihydrolipoyllysine (R02569, EC 2.3.1.12). Catalysed by pyruvate dehydrogenase E2 component (dihydrolipoyllysine-residue acetyltransferase): HRR99_07600.
  Alternative to steps 1-3: Pyruvate => Acetyl-CoA. Pyruvate + CoA + NAD+ <=> Acetyl-CoA + CO2 + NADH + H+ (R00209, EC 1.2.1.104). Catalysed by pyruvate dehydrogenase E1 component subunit alpha: pdhA; pyruvate dehydrogenase E1 component subunit beta: HRR99_07610; dihydrolipoyl dehydrogenase: lpdA, HRR99_13515; pyruvate dehydrogenase E2 component (dihydrolipoyllysine-residue acetyltransferase): HRR99_07600.
(4) Enzyme N6-(dihydrolipoyl)lysine <=> Enzyme N6-(lipoyl)lysine. Reaction R07618 (lpdA, HRR99_13515), as in step 6 of module M00009.

[Further reactions]
  Oxaloacetate => Phosphoenolpyruvate. ATP + Oxaloacetate <=> ADP + Phosphoenolpyruvate + CO2 (R00341, EC 4.1.1.49). Catalysed by phosphoenolpyruvate carboxykinase (ATP): HRR99_14620.
  Pyruvate => Oxaloacetate. ATP + Pyruvate + HCO3- <=> ADP + Orthophosphate + Oxaloacetate (R00344, EC 6.4.1.1). Catalysed by pyruvate carboxylase: pyc (HRR99_13845).

[Compounds on the reference map, across all species]
Pyruvate; Acetyl-CoA; 2-Oxoglutarate; Oxaloacetate; Succinate; Thiamin diphosphate; Phosphoenolpyruvate; Succinyl-CoA; Fumarate; (S)-Malate; Citrate; Isocitrate; cis-Aconitate; 2-(alpha-Hydroxyethyl)thiamine diphosphate; Oxalosuccinate; 3-Carboxy-1-hydroxypropyl-ThPP; Enzyme N6-(lipoyl)lysine; Enzyme N6-(dihydrolipoyl)lysine; [Dihydrolipoyllysine-residue succinyltransferase] S-succinyldihydrolipoyllysine; [Dihydrolipoyllysine-residue acetyltransferase] S-acetyldihydrolipoyllysine

[Modules complete in this genome]
  Citrate cycle, first carbon oxidation, oxaloacetate => 2-oxoglutarate (M00010)
  Citrate cycle, second carbon oxidation, 2-oxoglutarate => oxaloacetate (M00011)
  Citrate cycle (TCA cycle, Krebs cycle) (M00009)
  Pyruvate oxidation, pyruvate => acetyl-CoA (M00307)

[Related pathways]
  Glycolysis / Gluconeogenesis; Ascorbate and aldarate metabolism; Fatty acid biosynthesis; Fatty acid degradation; Oxidative phosphorylation; Arginine biosynthesis; Alanine, aspartate and glutamate metabolism; Valine, leucine and isoleucine degradation; Tyrosine metabolism; D-Amino acid metabolism; Glyoxylate and dicarboxylate metabolism
